# Protein translocation

Organism: Pisum sativum
Source: MapMan bin assignment (PLAZA 5.0)

Protein translocation > chloroplast (60):
Psat3g082880, Psat4g153600, Psat6g193680, Psat5g150840, Psat6g031040, Psat3g083600, Psat1g025280, Psat2g171960, Psat7g185400, Psat7g247200, Psat2g124560, Psat4g137600, Psat7g252800, Psat5g033120, Psat1g166440, Psat5g167960, Psat6g144600, Psat4g009640, Psat2g138200, Psat5g216840, Psat2g052760, Psat5g269960, Psat5g042920, Psat6g029080, Psat5g094160,
Psat3g064480, Psat5g027760, Psat1g063760, Psat3g007120, Psat1g060320, Psat1g167680, Psat5g197680, Psat6g158920, Psat5g144880, Psat5g231000, Psat1g167720, Psat5g060120, Psat5g002960, Psat0s2065g0040, Psat6g193560, Psat0s2261g0160, Psat3g032320, Psat7g209800, Psat0s1661g0120, Psat5g060040, Psat0s2801g0040, Psat7g218800, Psat7g263240, Psat7g064640, Psat0s680g0040,
Psat4g001480, Psat5g002920, Psat1g022480, Psat7g178840, Psat4g036320, Psat5g297120, Psat7g076520, Psat6g222720, Psat5g254800, Psat5g085000

Protein translocation > mitochondrion (33):
Psat0s736g0040, Psat1g087680, Psat1g101080, Psat1g145840, Psat2g008080, Psat2g030840, Psat3g001760, Psat3g069720, Psat4g003840, Psat4g047680, Psat4g184640, Psat5g053520, Psat5g095480, Psat5g110400, Psat5g130400, Psat5g240400, Psat5g258840, Psat5g285840, Psat5g291200, Psat6g062760, Psat6g070400, Psat6g111240, Psat6g146840, Psat7g004320, Psat7g021680,
Psat7g099080, Psat7g111880, Psat7g112000, Psat7g129040, Psat7g170640, Psat7g206800, Psat7g228960, Psat7g239120

Protein translocation > endoplasmic reticulum (35):
- Psat5g163880
- Psat7g257320
- Psat1g137760
- Psat5g277560
- Psat7g070200
- Psat2g000880
- Psat6g041000
- Psat4g014440
- Psat1g056440
- Psat5g044680
- Psat3g102200
- Psat6g024000
- Psat2g102320
- Psat7g234880
- Psat7g039240
- Psat4g197520
- Psat7g002520
- Psat0s2403g0040
- Psat0s2561g0240
- Psat4g151400
- Psat3g103880
- Psat4g104720
- Psat7g203680
- Psat3g172320
- Psat5g098400
- Psat5g135320
- Psat7g182200
- Psat4g140200
- Psat0ss1196g0480
- Psat7g080080
- Psat7g224000
- Psat6g186040
- Psat5g133560
- Psat4g096360
- Psat0ss8329g0040

Protein translocation > peroxisome (19):
- Psat0s1997g0040
- Psat0s2173g0120
- Psat0s3278g0200
- Psat1g197880
- Psat3g080600
- Psat3g113200
- Psat4g057880
- Psat4g072240
- Psat4g080800
- Psat4g199400
- Psat4g200880
- Psat4g209200
- Psat5g023400
- Psat5g230760
- Psat5g265320
- Psat5g291600
- Psat6g022600
- Psat7g003880
- Psat7g132840

Protein translocation > nucleus (104):
Psat1g124400 Psat7g052040 Psat2g005000 Psat5g094800 Psat4g166880 Psat5g027440 Psat7g196840 Psat6g038280 Psat4g054720 Psat0s4766g0040 Psat2g003960 Psat0s4626g0080 Psat6g171360 Psat0s439g0040 Psat1g160480 Psat6g052800 Psat0ss9382g0120 Psat4g010160 Psat5g067160 Psat0s3411g0160 Psat1g158160 Psat7g169960 Psat0s251g0040 Psat6g086600 Psat7g052520
Psat5g128120 Psat4g156360 Psat6g190120 Psat3g062040 Psat6g243680 Psat0s4196g0080 Psat3g088560 Psat5g059800 Psat3g158120 Psat7g071840 Psat1g218040 Psat0s904g0160 Psat3g125960 Psat6g056200 Psat7g077320 Psat5g209640 Psat2g164160 Psat0s251g0080 Psat0ss1196g0600 Psat6g243600 Psat6g073960 Psat5g001960 Psat4g023080 Psat6g070240 Psat5g097360
Psat7g007960 Psat6g086560 Psat2g110360 Psat1g054400 Psat5g059840 Psat0s4722g0080 Psat0s1629g0160 Psat5g059720 Psat7g171680 Psat2g176440 Psat6g086480 Psat6g176840 Psat5g217640 Psat3g012640 Psat0s2521g0080 Psat5g148720 Psat3g000040 Psat3g082320 Psat4g064240 Psat5g075760 Psat6g209800 Psat1g191760 Psat7g052680 Psat3g006480 Psat7g253000
Psat6g049400 Psat0s171g0040 Psat0s2371g0040 Psat7g138160 Psat0s1629g0200 Psat0s1783g0040 Psat3g009720 Psat5g027480 Psat5g216320 Psat0s13g0320 Psat5g189920 Psat2g188160 Psat1g221240 Psat5g189840 Psat3g014560 Psat6g232040 Psat3g008440 Psat6g152400 Psat3g065360 Psat6g060120 Psat3g188480 Psat4g162200 Psat5g301400 Psat5g297080 Psat3g036640
Psat4g171400 Psat2g043480 Psat6g065800 Psat1g024680

Protein translocation > plasmodesmata intercellular trafficking (2):
- Psat3g124360
- Psat4g046080

Identifier: 23
Child terms with annotated genes: Protein translocation > chloroplast (60); Protein translocation > mitochondrion (33); Protein translocation > endoplasmic reticulum (35); Protein translocation > peroxisome (19); Protein translocation > nucleus (104); Protein translocation > plasmodesmata intercellular trafficking (2)
